Organism: Diplocarpon coronariae. Proteins placed by automatic annotation (unreviewed entries).

Sub-pathway: 5-amino-1-(5-phospho-D-ribosyl)imidazole from N(2)-formyl-N(1)-(5-phospho-D-ribosyl)glycinamide
Step 1 of 2: phosphoribosylformylglycinamidine synthase (EC 6.3.5.3). Genes: B2J93_8083 (A0A218ZB86)
  N(2)-formyl-N(1)-(5-phospho-beta-D-ribosyl)glycinamide + L-glutamine + ATP + H2O = 2-formamido-N(1)-(5-O-phospho-beta-D-ribosyl)acetamidine + L-glutamate + ADP + phosphate + H(+) [RHEA:17129]
Step 2 of 2: phosphoribosylformylglycinamidine cyclo-ligase (EC 6.3.3.1); phosphoribosylamine--glycine ligase (EC 6.3.4.13). Genes: B2J93_625 (A0A218ZCP8)
  2-formamido-N(1)-(5-O-phospho-beta-D-ribosyl)acetamidine + ATP = 5-amino-1-(5-phospho-beta-D-ribosyl)imidazole + ADP + phosphate + H(+) [RHEA:23032]
  5-phospho-beta-D-ribosylamine + glycine + ATP = N(1)-(5-phospho-beta-D-ribosyl)glycinamide + ADP + phosphate + H(+) [RHEA:17453]

Sub-pathway: 5-amino-1-(5-phospho-D-ribosyl)imidazole-4-carboxylate from 5-amino-1-(5-phospho-D-ribosyl)imidazole (carboxylase route)
Step 1 of 1: phosphoribosylaminoimidazole carboxylase (EC 4.1.1.21). Genes: B2J93_7156 (A0A218Z6I3)
  5-amino-1-(5-phospho-D-ribosyl)imidazole-4-carboxylate + H(+) = 5-amino-1-(5-phospho-beta-D-ribosyl)imidazole + CO2 [RHEA:10792]

Sub-pathway: 5-amino-1-(5-phospho-D-ribosyl)imidazole-4-carboxamide from 5-amino-1-(5-phospho-D-ribosyl)imidazole-4-carboxylate
Step 2 of 2: adenylosuccinate lyase (EC 4.3.2.2). Genes: B2J93_7293 (A0A218YZV6)
  N(6)-(1,2-dicarboxyethyl)-AMP = fumarate + AMP [RHEA:16853]
  (2S)-2-[5-amino-1-(5-phospho-beta-D-ribosyl)imidazole-4-carboxamido]succinate = 5-amino-1-(5-phospho-beta-D-ribosyl)imidazole-4-carboxamide + fumarate [RHEA:23920]

Sub-pathway: IMP from 5-formamido-1-(5-phospho-D-ribosyl)imidazole-4-carboxamide
Step 1 of 1: IMP cyclohydrolase (EC 3.5.4.10); phosphoribosylaminoimidazolecarboxamide formyltransferase (EC 2.1.2.3). Genes: B2J93_9018 (A0A218ZK19)
  IMP + H2O = 5-formamido-1-(5-phospho-D-ribosyl)imidazole-4-carboxamide [RHEA:18445]
  (6R)-10-formyltetrahydrofolate + 5-amino-1-(5-phospho-beta-D-ribosyl)imidazole-4-carboxamide = 5-formamido-1-(5-phospho-D-ribosyl)imidazole-4-carboxamide + (6S)-5,6,7,8-tetrahydrofolate [RHEA:22192]

Not placed at a step:
Other members. Genes: B2J93_7295 (A0A218YZS2), B2J93_880 (A0A218ZDE2)

Pathway: IMP biosynthesis via de novo pathway (purine metabolism) in Diplocarpon coronariae.
